Pectin degradation in Paraburkholderia antibiotica

Class: Glycan metabolism. Proteins placed by automatic annotation (unreviewed entries).

Sub-pathway: 2-dehydro-3-deoxy-D-gluconate from pectin
Step 4 of 5: 5-dehydro-4-deoxy-D-glucuronate isomerase (EC 5.3.1.17). Genes: kduI (HHL14_09825, A0A7X9ZWN3)
  5-dehydro-4-deoxy-D-glucuronate = 3-deoxy-D-glycero-2,5-hexodiulosonate [RHEA:23896]
